RNA polymerase in Methylobacillus flagellatus KT

Genome GCF_000013705.1 (Betaproteobacteria); 8 of 16 orthologous groups present.

- RpoA, DNA-directed RNA polymerase, alpha subunit/40 kD subunit (COG0202): MFLA_RS01575 (WP_011478672.1, 328 aa)
- RpoB, DNA-directed RNA polymerase, beta subunit/140 kD subunit (COG0085): MFLA_RS01420 (WP_011478640.1, 1390 aa)
- RpoC, DNA-directed RNA polymerase, beta' subunit/160 kD subunit (COG0086): MFLA_RS01425 (WP_011478641.1, 1409 aa)
- RpoD, DNA-directed RNA polymerase, sigma subunit (sigma70/sigma32) (COG0568): MFLA_RS03595 (WP_011479067.1, 285 aa), MFLA_RS11865 (WP_048811725.1, 640 aa)
- RpoE, DNA-directed RNA polymerase specialized sigma subunit, sigma24 family (COG1595): MFLA_RS01120 (WP_011478585.1, 196 aa), MFLA_RS04395 (WP_011479221.1, 205 aa), MFLA_RS06920 (WP_011479575.1, 171 aa), MFLA_RS13660 (WP_011480897.1, 179 aa)
- RpoN, DNA-directed RNA polymerase specialized sigma subunit, sigma54 homolog (COG1508): MFLA_RS00745 (WP_011478510.1, 488 aa)
- RpoZ, DNA-directed RNA polymerase, subunit K/omega (COG1758): MFLA_RS00240 (WP_011478417.1, 70 aa)
- FliA, DNA-directed RNA polymerase specialized sigma subunit (COG1191): MFLA_RS09950 (WP_011480169.1, 244 aa)
Not found in this genome: RpoE (COG3343), RpoEps (COG5503), RpoF (COG1460), RPB5 (COG2012), RPB7 (COG1095), RPB9 (COG1594), RPB11 (COG1761), RPC10 (COG1996)
